sucrose degradation III (sucrose invertase) in Microchloropsis gaditana
Subsystem of 16bestgem Nannochloropsis gaditana, a genome-scale metabolic model of Microchloropsis gaditana. It holds 3 reactions and 9 genes.

1. fructokinase (FRUCTOKINASE-RXN)
   β-D-fructofuranose + ATP → H+ + β-D-fructofuranose 6-phosphate + ADP  (cytosol)
   Genes: (Naga_100082g23) or (Naga_100529g1) or (Naga_100005g128)

2. glucose-6-phosphate isomerase (PGLUCISOM-RXN)
   α-D-glucose 6-phosphate ⇌ β-D-fructofuranose 6-phosphate  (cytosol)
   Genes: (Naga_100003g157) or (Naga_100305g6) or (Naga_100003g157 and Naga_100305g6)

3. glucokinase (GLUCOKIN-RXN)
   D-glucopyranose + ATP → D-glucopyranose 6-phosphate + ADP + H+  (cytosol)
   Genes: (Naga_100119g19) or (Naga_100379g2) or (Naga_100170g2) or (Naga_100529g1) or (Naga_100082g23) or (Naga_100285g1)

Genes: Naga_100082g23, Naga_100529g1, Naga_100005g128, Naga_100119g19, Naga_100379g2, Naga_100170g2, Naga_100285g1, Naga_100003g157, Naga_100305g6